Regulation of actin cytoskeleton - Anser cygnoides (swan goose)
KEGG pathway acyg04810
Organism: Anser cygnoides (swan goose) (Eukaryotes > Animals > Birds > Anseriformes)
Genes are placed on KEGG's reference pathway by orthology. The organism may not use every step.
Class: Cellular Processes > Cell motility

## Interactions and regulation (reference wiring, genes placed by orthology)
Key: -> activation, -| inhibition, => induced expression, =| repressed expression, --- binding, -+- dissociation, ..> indirect effect, -/- lost interaction, ... state change.
1-Acyl-sn-glycerol 3-phosphate -> LPAR1 group (LPAR1, LPAR2, LPAR4, LPAR5, 106046837 [LPAR1])
LPAR1 group -> GNA12/GNA13
GNA12/GNA13 -> ARHGEF12
ARHGEF12 -> RHOA
RHOA -> ROCK1/ROCK2; DIAPH2
RHOA -| RAC1/RAC2/RAC3
RAC1/RAC2/RAC3 -> IQGAP1/IQGAP2/IQGAP3; BAIAP2; PAK1 group (PAK1, PAK2, PAK3, PAK4, PAK5, PAK6)
RAC1/RAC2/RAC3 -| the complex of ABI2 + NCKAP1L/NCKAP1 + CYFIP2/CYFIP1
PAK1 group phosphorylates ARHGEF6/ARHGEF7 and LIMK1/LIMK2
PAK1 group -| MYLK group (MYLK, MYLK3, MYLK2, MYLK4, 106046900 [MYLK]) (phosphorylation)
ARHGEF6/ARHGEF7 -> GIT1; RAC1/RAC2/RAC3
ARHGEF6/ARHGEF7 -| ARHGEF12
GIT1 -| PXN
MYLK group phosphorylates MYL2 group (MYL2, MYL9, MYL10, 136787070 [MYLPF])
LIMK1/LIMK2 -| CFL2 (phosphorylation)
the complex of ABI2 + NCKAP1L/NCKAP1 + CYFIP2/CYFIP1 -| the complex of WASF1 + BRK1
the complex of WASF1 + BRK1 -> ACTR2 group (ACTR2, ACTR3, ACTR3B, ARPC1A, ARPC1B, ARPC2, ARPC3, ARPC4, ARPC5L, ARPC5)
BAIAP2 -> WASF2
WASF2 -> ACTR2 group
ROCK1/ROCK2 -> MYL2 group
ROCK1/ROCK2 phosphorylates SLC9A1, PIP5K1B group (PIP5K1B, PIP5K1C, PIP4K2A, PIP4K2B, PIP4K2C, PIKFYVE, 106049273 [PIP5K]) and LIMK1/LIMK2
ROCK1/ROCK2 -| PPP1CB group (PPP1CB, PPP1CC, PPP1CA, PPP1R12A, PPP1R12B) (phosphorylation)
PIP5K1B group is linked to VCL and ACTN1/ACTN4 via 1-Phosphatidyl-D-myo-inositol 4,5-bisphosphate/1-Phosphatidyl-1D-myo-inositol 3,4-bisphosphate
SLC9A1 -> EZR/RDX/MSN
PPP1CB group -| MYL2 group (dephosphorylation)
DIAPH2 -> PFN2/PFN1
CXCL12 -> CXCR4
CXCR4 -> GNA12/GNA13
F2 -> F2R
F2R -> GNA12/GNA13
INS -> INSRR group (INSRR, EGFR, FGFR1, FGFR2, FGFR3, FGFR4, PDGFRA, PDGFRB)
INSRR group -> SOS1/SOS2
SOS1/SOS2 -> HRAS group (HRAS, KRAS, NRAS, RRAS2, MRAS)
HRAS group -> BRAF/RAF1/MOS; PIK3CA group (PIK3CA, PIK3CB, PIK3CD, PIK3R3, PIK3R1, PIK3R2); ARHGEF6
BRAF/RAF1/MOS phosphorylates MAP2K1/MAP2K2
MAP2K1/MAP2K2 phosphorylates MAPK1
MAPK1 -| ROCK1/ROCK2 (phosphorylation)
ARHGEF6 -> RAC1/RAC2/RAC3
EGF group (EGF, FGF1, FGF2, FGF17, FGF8, FGF7, FGF18, FGF10, FGF16, FGF9, FGF5, FGF3, FGF6, FGF22, FGF4, FGF19, FGF23, PDGFA, PDGFB, PDGFC, PDGFD) -> INSRR group
FN1 -> ITGA1 group (ITGA1, ITGA2, ITGA2B, ITGA3, ITGA4, ITGA5, ITGA6, ITGA7, ITGA8, ITGA9, ITGA10, ITGA11, ITGAV, ITGAE, ITGB1, ITGB2, ITGB3, ITGB4, ITGB5, ITGB6, ITGB8)
ITGA1 group -> SRC; the complex of CRKL/CRK + BCAR1 + PTK2
SRC phosphorylates ARHGAP35
ARHGAP35 -| RHOA
the complex of CRKL/CRK + BCAR1 + PTK2 -> DOCK1
DOCK1 -> RAC1/RAC2/RAC3
Acetylcholine -> BDKRB1 group (BDKRB1, BDKRB2, CHRM2, CHRM3, CHRM4, CHRM5)
BDKRB1 group -> GNG12
GNG12 -> FGD3; PAK1 group
KNG1 -> BDKRB1 group
C5 group (C5, C6, C7, C8A, C8B, C8G, C9) -> AKT1/AKT3/AKT2
AKT1/AKT3/AKT2 -> RGCC (phosphorylation)
RGCC -> RHOA
VAV3 group (VAV3, VAV2, VAV1, TIAM1) is linked to PIK3CA group via Phosphatidylinositol-3,4,5-trisphosphate
VAV3 group -> RAC1/RAC2/RAC3
DIAPH3 -> BAIAP2
BAIAP2 -> ENAH
WASL -> ACTR2 group
APC/APC2 -> SPATA13/106039165 [ARHGEF4_29]
SPATA13/106039165 [ARHGEF4_29] -> RAC1/RAC2/RAC3
ACTB/ACTG1/106044233 [ACTB_G1] --- ACTR2 group
CYRIA/CYRIB/106037880 [CYRI] -| RAC1/RAC2/RAC3
ACTB/ACTG1/106044233 [ACTB_G1] --- CFL2; PFN2/PFN1; TMSB4X/106032794 [TMSB4]
SSH1/SSH2 dephosphorylates CFL2
MYH11/MYH9/MYH10 --- ACTB/ACTG1/106044233 [ACTB_G1]; MYL2 group
VCL is linked to PIP5K1B group via 1-Phosphatidyl-D-myo-inositol 4,5-bisphosphate/1-Phosphatidyl-1D-myo-inositol 3,4-bisphosphate
PIP5K1B group -| SCIN/GSN

## Genes
PIP5K1B (106044156): phosphatidylinositol 4-phosphate 5-kinase type-1 beta isoform X1 [K00889; EC 2.7.1.68]
PIP5K1C (106045672): phosphatidylinositol 4-phosphate 5-kinase type-1 gamma isoform X1 [K00889; EC 2.7.1.68]
106049273: putative PIP5K1A and PSMD4-like protein [K00889; EC 2.7.1.68]
MYLK (106029897): myosin light chain kinase, smooth muscle isoform X1 [K00907; EC 2.7.11.18]
MYLK3 (106039596): myosin light chain kinase 3 isoform X2 [K00907; EC 2.7.11.18]
106046900: myosin light chain kinase, smooth muscle-like isoform X1 [K00907; EC 2.7.11.18]
MYLK2 (106047119): myosin light chain kinase 2, skeletal/cardiac muscle [K00907; EC 2.7.11.18]
MYLK4 (106048980): myosin light chain kinase family member 4 isoform X1 [K00907; EC 2.7.11.18]
PIP4K2A (106030319): phosphatidylinositol 5-phosphate 4-kinase type-2 alpha isoform X1 [K00920; EC 2.7.1.149]
PIP4K2B (106048486): LOW QUALITY PROTEIN: phosphatidylinositol 5-phosphate 4-kinase type-2 beta [K00920; EC 2.7.1.149]
PIP4K2C (136788040): LOW QUALITY PROTEIN: phosphatidylinositol 5-phosphate 4-kinase type-2 gamma [K00920; EC 2.7.1.149]
PIKFYVE (106030055): 1-phosphatidylinositol 3-phosphate 5-kinase isoform X3 [K00921; EC 2.7.1.150]
PIK3CA (106032026): phosphatidylinositol 4,5-bisphosphate 3-kinase catalytic subunit alpha isoform [K00922; EC 2.7.1.153]
PIK3CB (106040311): phosphatidylinositol 4,5-bisphosphate 3-kinase catalytic subunit beta isoform [K00922; EC 2.7.1.153]
PIK3CD (106044285): phosphatidylinositol 4,5-bisphosphate 3-kinase catalytic subunit delta isoform isoform X2 [K00922; EC 2.7.1.153]
F2 (106043598): prothrombin [K01313; EC 3.4.21.5]
APC (106042343): adenomatous polyposis coli protein isoform X1 [K02085]
APC2 (106048197): adenomatous polyposis coli protein 2 isoform X1 [K02085]
PIK3R3 (106033049): phosphatidylinositol 3-kinase regulatory subunit gamma isoform X3 [K02649]
PIK3R1 (106042106): phosphatidylinositol 3-kinase regulatory subunit alpha isoform X3 [K02649]
PIK3R2 (106045000): phosphatidylinositol 3-kinase regulatory subunit beta isoform X2 [K02649]
HRAS (106031749): GTPase HRas [K02833]
SOS1 (106045585): son of sevenless homolog 1 isoform X1 [K03099]
SOS2 (106049938): son of sevenless homolog 2 isoform X1 [K03099]
KNG1 (106032051): kininogen-1 [K03898]
F2R (106042104): coagulation factor II (thrombin) receptor [K03914]
BDKRB1 (106033742): bradykinin receptor B1 [K03915]
BDKRB2 (106036268): bradykinin receptor B2 [K03916]
C5 (106040728): complement C5 [K03994]
C6 (106036293): complement component 6 [K03995]
C7 (106036358): complement component 7 [K03996]
C8A (106033108): complement component 8 subunit alpha [K03997]
C8B (106032915): complement component 8 subunit beta [K03998]
C8G (106037157): complement component 8 subunit gamma [K03999]
C9 (106036338): complement component 9 [K04000]
CHRM2 (106030984): muscarinic acetylcholine receptor M2 [K04130]
CHRM3 (106049034): muscarinic acetylcholine receptor M3 [K04131]
CHRM4 (106043487): muscarinic acetylcholine receptor M4 [K04132]
CHRM5 (106031699): muscarinic acetylcholine receptor M5 [K04133]
CXCR4 (106039298): C-X-C chemokine receptor type 4 [K04189]
LPAR4 (106042983): lysophosphatidic acid receptor 4 [K04275]
LPAR1 (106043035): lysophosphatidic acid receptor 1 [K04289]
106046837: lysophosphatidic acid receptor 1 [K04289]
LPAR2 (106049475): lysophosphatidic acid receptor 2 [K04291]
GNA12 (106032065): guanine nucleotide-binding protein subunit alpha-12 [K04346]
GNG12 (106043621): guanine nucleotide-binding protein G(I)/G(S)/G(O) subunit gamma-12 [K04347]
EGF (106038683): pro-epidermal growth factor isoform X1 [K04357]
FGF17 (106029715): fibroblast growth factor 17 [K04358]
FGF8 (106030986): fibroblast growth factor 8 [K04358]
FGF7 (106033638): fibroblast growth factor 7 isoform X1 [K04358]
FGF18 (106034308): fibroblast growth factor 18 isoform X1 [K04358]
FGF10 (106036399): fibroblast growth factor 10 [K04358]
FGF16 (106038600): fibroblast growth factor 16 isoform X1 [K04358]
FGF9 (106040408): fibroblast growth factor 9 [K04358]
FGF5 (106041868): fibroblast growth factor 5 [K04358]
FGF3 (106044753): fibroblast growth factor 3 isoform X2 [K04358]
FGF6 (106046284): fibroblast growth factor 6 [K04358]
FGF22 (125180643): fibroblast growth factor [K04358]
FGF4 (125182169): fibroblast growth factor 4 [K04358]
PDGFA (106033384): platelet-derived growth factor subunit A isoform X1 [K04359]
EGFR (106046417): epidermal growth factor receptor isoform X2 [K04361; EC 2.7.10.1]
FGFR1 (106044374): fibroblast growth factor receptor 1 isoform X1 [K04362; EC 2.7.10.1]
PDGFRA (106030788): platelet-derived growth factor receptor alpha isoform X2 [K04363; EC 2.7.10.1]
BRAF (106030997): serine/threonine-protein kinase B-raf isoform X1 [K04365; EC 2.7.11.1]
RAF1 (106040056): RAF proto-oncogene serine/threonine-protein kinase isoform X4 [K04366; EC 2.7.11.1]
MOS (125183778): proto-oncogene serine/threonine-protein kinase mos [K04367; EC 2.7.11.1]
MAP2K1 (106043651): dual specificity mitogen-activated protein kinase kinase 1 isoform X2 [K04368; EC 2.7.12.2]
MAP2K2 (106044951): dual specificity mitogen-activated protein kinase kinase 2 [K04369; EC 2.7.12.2]
MAPK1 (106031260): mitogen-activated protein kinase 1 [K04371; EC 2.7.11.24]
RAC1 (106033506): Ras-related C3 botulinum toxin substrate 1 [K04392]
PAK1 (106039890): serine/threonine-protein kinase PAK 1 [K04409; EC 2.7.11.1]
PAK2 (106039215): serine/threonine-protein kinase PAK 2 [K04410; EC 2.7.11.1]
CRKL (106031307): crk-like protein [K04438]
CRK (106041393): adapter molecule crk isoform X1 [K04438]
AKT1 (106037213): RAC-alpha serine/threonine-protein kinase [K04456; EC 2.7.11.1]
AKT3 (106049522): RAC-gamma serine/threonine-protein kinase isoform X1 [K04456; EC 2.7.11.1]
AKT2 (106049631): RAC-beta serine/threonine-protein kinase [K04456; EC 2.7.11.1]
RHOA (106049491): Ras homolog gene family, member A [K04513]
ROCK1 (106037590): rho-associated protein kinase 1 isoform X2 [K04514; EC 2.7.11.39]
INS (106042601): insulin [K04526]
GNA13 (106034698): guanine nucleotide-binding protein subunit alpha-13 [K04639]
INSRR (106049741): LOW QUALITY PROTEIN: insulin receptor-related protein [K05086; EC 2.7.10.1]
PDGFRB (106032823): platelet-derived growth factor receptor beta [K05089; EC 2.7.10.1]
FGFR2 (106038987): fibroblast growth factor receptor 2 isoform X2 [K05093; EC 2.7.10.1]
FGFR3 (106034332): fibroblast growth factor receptor 3 isoform X4 [K05094; EC 2.7.10.1]
FGFR4 (106049509): fibroblast growth factor receptor 4 isoform X1 [K05095; EC 2.7.10.1]
PDGFC (106032364): platelet-derived growth factor C [K05450]
PDGFD (106034125): platelet-derived growth factor D isoform X1 [K05450]
BAIAP2 (106046734): BAI1-associated protein 2 [K05627]
ACTB (106032077): actin beta/gamma 1 [K05692]
106044233: actin beta/gamma 1 [K05692]
ACTG1 (106049407): actin beta/gamma 1 [K05692]
ACTN1 (106031661): actinin alpha 1/4 [K05699]
ACTN4 (125181486): actinin alpha 1/4 [K05699]
VCL (106033076): vinculin [K05700]
SRC (106040941): proto-oncogene tyrosine-protein kinase Src isoform X1 [K05704; EC 2.7.10.2]
FN1 (106034457): fibronectin 1 [K05717]
ITGB1 (106042674): integrin beta-1 isoform X2 [K05719]
FGD3 (106040074): FYVE, RhoGEF and PH domain containing 3 [K05722]
PTK2 (106043708): focal adhesion kinase 1 isoform X1 [K05725; EC 2.7.10.2]
BCAR1 (106043124): breast cancer anti-estrogen resistance 1 [K05726]
ARHGEF6 (106037404): Rho guanine nucleotide exchange factor 6 [K05729]
VAV3 (106041959): guanine nucleotide exchange factor VAV [K05730]
VAV2 (106044104): guanine nucleotide exchange factor VAV [K05730]
VAV1 (106049445): guanine nucleotide exchange factor VAV [K05730]
TIAM1 (106043428): T-lymphoma invasion and metastasis-inducing protein 1 [K05731]
ARHGAP35 (106029337): glucocorticoid receptor DNA-binding factor 1 [K05732]
PAK3 (106038527): serine/threonine-protein kinase PAK 3 isoform X1 [K05733; EC 2.7.11.1]
PAK4 (106029434): serine/threonine-protein kinase PAK 4 isoform X1 [K05734; EC 2.7.11.1]
PAK6 (106047078): serine/threonine-protein kinase PAK 6 isoform X2 [K05735; EC 2.7.11.1]
PAK5 (106036610): serine/threonine-protein kinase PAK 5 [K05736; EC 2.7.11.1]
GIT1 (106045774): G protein-coupled receptor kinase interactor 1 [K05737]
DIAPH2 (106037411): diaphanous 2 [K05741]
SLC9A1 (106047889): sodium\/hydrogen exchanger 1 isoform X1 [K05742]
LIMK1 (106041038): LIM domain kinase 1 isoform X1 [K05743; EC 2.7.11.1]
LIMK2 (106031338): LIM domain kinase 2 isoform X2 [K05744; EC 2.7.11.1]
DIAPH3 (106041793): diaphanous 3 [K05745]
ENAH (106031539): enabled [K05746]
WASF2 (106047916): WAS protein family, member 2 [K05748]
CYFIP2 (106032858): cytoplasmic FMR1 interacting protein [K05749]
CYFIP1 (106035702): cytoplasmic FMR1 interacting protein [K05749]
NCKAP1L (106029514): NCK-associated protein 1 [K05750]
NCKAP1 (106034534): NCK-associated protein 1 [K05750]
ABI2 (106030063): abl interactor 2 [K05751]
BRK1 (125180950): chromosome 3 open reading frame 10 [K05752]
WASF1 (106032593): WAS protein family, member 1 [K05753]
ARPC5L (106040731): actin related protein 2/3 complex, subunit 5 [K05754]
ARPC5 (106042501): actin related protein 2/3 complex, subunit 5 [K05754]
ARPC4 (136791588): actin related protein 2/3 complex, subunit 4 [K05755]
ARPC3 (106031156): actin related protein 2/3 complex, subunit 3 [K05756]
ARPC1A (106032082): actin related protein 2/3 complex, subunit 1A/1B [K05757]
ARPC1B (106032177): actin related protein 2/3 complex, subunit 1A/1B [K05757]
ARPC2 (106045905): actin related protein 2/3 complex, subunit 2 [K05758]
PFN2 (106047683): profilin [K05759]
PFN1 (136787874): profilin [K05759]
PXN (106031356): paxillin [K05760]
RDX (106040387): radixin [K05762]
MSN (106045556): moesin [K05763]
106032794: thymosin, beta 4 [K05764]
TMSB4X (136786860): thymosin, beta 4 [K05764]
CFL2 (106031748): cofilin [K05765]
SSH1 (106031091): protein phosphatase Slingshot homolog 1 isoform X1 [K05766; EC 3.1.3.16, 3.1.3.48]
SSH2 (106045797): protein phosphatase Slingshot homolog 2 isoform X1 [K05766; EC 3.1.3.16, 3.1.3.48]
IQGAP2 (106042102): Ras GTPase-activating-like protein IQGAP2/3 [K05767]
IQGAP3 (106048962): Ras GTPase-activating-like protein IQGAP2/3 [K05767]
SCIN (106037494): gelsolin [K05768]
GSN (106040689): gelsolin [K05768]
106039165: Rho guanine nucleotide exchange factor 4/29 [K05769]
SPATA13 (106040388): Rho guanine nucleotide exchange factor 4/29 [K05769]
PPP1CB (106029776): serine/threonine-protein phosphatase PP1-beta catalytic subunit [K06269; EC 3.1.3.16]
PPP1CC (106031410): serine/threonine-protein phosphatase PP1-gamma catalytic subunit [K06269; EC 3.1.3.16]
PPP1CA (125180844): serine/threonine-protein phosphatase PP1-alpha catalytic subunit [K06269; EC 3.1.3.16]
PPP1R12A (106046454): protein phosphatase 1 regulatory subunit 12A isoform X7 [K06270]
ITGB2 (106030119): integrin beta-2 [K06464]
ITGA2B (106046909): integrin alpha-IIb [K06476]
ITGA1 (106035623): integrin alpha-1 [K06480]
ITGA2 (106035652): integrin alpha-2 [K06481]
ITGA3 (106049839): LOW QUALITY PROTEIN: integrin alpha-3 [K06482]
ITGA4 (106030050): integrin alpha-4 isoform X1 [K06483]
ITGA5 (125181877): integrin alpha 5 [K06484]
ITGA6 (106029997): integrin alpha-6 isoform X1 [K06485]
ITGAV (106034465): integrin alpha-V [K06487]
ITGB3 (106045987): integrin beta-3 isoform X2 [K06493]
ITGAE (106045776): integrin alpha-E isoform X1 [K06524]
ITGB4 (106034721): integrin beta-4 isoform X1 [K06525]
ITGA7 (125181549): integrin alpha 7 [K06583]
ITGA8 (106039679): integrin alpha 8 [K06584]
ITGA9 (106045504): integrin alpha 9 [K06585]
ITGA10 (106049057): integrin alpha 10 [K06586]
ITGA11 (106043639): integrin alpha 11 [K06587]
ITGB5 (106029904): integrin beta 5 [K06588]
ITGB6 (106029926): integrin beta 6 [K06589]
ITGB8 (106030178): integrin beta 8 [K06591]
ARHGEF12 (106039779): Rho guanine nucleotide exchange factor 12 [K07532]
KRAS (106038277): GTPase KRas isoform X1 [K07827]
NRAS (106041320): GTPase NRas [K07828]
RRAS2 (106040900): Ras-related protein R-Ras2 [K07830]
MRAS (106034261): Ras-related protein M-Ras [K07831]
RAC2 (106035903): Ras-related C3 botulinum toxin substrate 2 [K07860]
RAC3 (106046763): Ras-related C3 botulinum toxin substrate 3 [K07861]
EZR (106044252): ezrin [K08007]
LPAR5 (106047848): lysophosphatidic acid receptor 5 [K08390]
CXCL12 (106045387): stromal cell-derived factor 1 isoform X1 [K10031]
MYL2 (106031114): myosin regulatory light chain 2 [K10351]
MYH11 (106033446): myosin heavy chain 9/10/11/14 [K10352]
MYH9 (106035825): myosin heavy chain 9/10/11/14 [K10352]
MYH10 (106046715): myosin heavy chain 9/10/11/14 [K10352]
PPP1R12B (106045864): protein phosphatase 1 regulatory subunit 12B isoform X2 [K12329]
MYL9 (106045436): myosin regulatory light chain 9 [K12755]
MYL10 (106041480): myosin regulatory light chain 10 [K12756]
136787070: fast skeletal myosin light chain 2 [K12758]
DOCK1 (106038955): dedicator of cytokinesis protein 1 [K13708]
ARHGEF7 (106044450): Rho guanine nucleotide exchange factor 7 [K13710]
IQGAP1 (106049780): Ras GTPase-activating-like protein IQGAP1 [K16848]
ACTR2 (106044684): actin-related protein 2 [K17260]
PDGFB (106035929): platelet-derived growth factor subunit B [K17386]
ROCK2 (106030727): rho-associated protein kinase 2 isoform X1 [K17388; EC 2.7.11.39]
FGF1 (106032819): fibroblast growth factor 1 isoform X1 [K18496]
FGF2 (106042430): fibroblast growth factor 2 [K18497]
ACTR3 (106039367): actin-related protein 3 [K18584]
ACTR3B (106046946): actin-related protein 3 [K18584]
FGF23 (106046288): fibroblast growth factor 23 [K22428]
FGF19 (106040879): fibroblast growth factor 19 [K22603]
WASL (106047627): neural Wiskott-Aldrich syndrome protein [K23612]
RGCC (106035105): regulator of cell cycle RGCC [K26108]
CYRIA (106030741): CYFIP-related Rac1 interactor [K27976]
106037880: CYFIP-related Rac1 interactor [K27976]
CYRIB (106038474): CYFIP-related Rac1 interactor [K27976]
